7-cyano-7-deazaguanine biosynthesis in Peribacillus muralis

Class: Purine metabolism. Proteins placed by automatic annotation (unreviewed entries).

Member: 6-carboxytetrahydropterin synthase (EC 4.1.2.50). Genes: ABE28_017805 (A0A1B3XSN0)
  7,8-dihydroneopterin 3'-triphosphate + H2O = 6-carboxy-5,6,7,8-tetrahydropterin + triphosphate + acetaldehyde + 2 H(+) [RHEA:27966]
Member: 7-carboxy-7-deazaguanine synthase (EC 4.3.99.3). Genes: queE (ABE28_017800, A0A1B3XSM7)
  6-carboxy-5,6,7,8-tetrahydropterin + H(+) = 7-carboxy-7-carbaguanine + NH4(+) [RHEA:27974]
Member: 7-cyano-7-deazaguanine synthase (EC 6.3.4.20). Genes: queC (ABE28_017810, A0A1B3XSN6)
  7-carboxy-7-carbaguanine + NH4(+) + 2 ATP = 7-cyano-7-carbaguanine + 2 AMP + 2 diphosphate + 2 H(+) [RHEA:27982]
